Organism: Fructobacillus ficulneus. Proteins placed by automatic annotation (unreviewed entries).

Member: glycine hydroxymethyltransferase (EC 2.1.2.1). Genes: glyA (FFIC_284140, A0A0K8MIK2)
  (6R)-5,10-methylene-5,6,7,8-tetrahydrofolate + glycine + H2O = (6S)-5,6,7,8-tetrahydrofolate + L-serine [RHEA:15481]
Member: methylenetetrahydrofolate reductase (NADH) (EC 1.5.1.54); methylenetetrahydrofolate reductase [NAD(P)H] (EC 1.5.1.20). Genes: FFIC_091710 (A0A0K8MGL6), FFIC_240780 (A0A0K8MHY4)
  (6S)-5-methyl-5,6,7,8-tetrahydrofolate + NAD(+) = (6R)-5,10-methylene-5,6,7,8-tetrahydrofolate + NADH + H(+) [RHEA:19821]
Member: formate--tetrahydrofolate ligase (EC 6.3.4.3). Genes: fhs (FFIC_140770, A0A0K8MH41)
  (6S)-5,6,7,8-tetrahydrofolate + formate + ATP = (6R)-10-formyltetrahydrofolate + ADP + phosphate [RHEA:20221]
Member: methylenetetrahydrofolate dehydrogenase (NADP(+)) (EC 1.5.1.5); methenyltetrahydrofolate cyclohydrolase (EC 3.5.4.9). Genes: folD (FFIC_230460, A0A0K8MGH4)
  (6R)-5,10-methylene-5,6,7,8-tetrahydrofolate + NADP(+) = (6R)-5,10-methenyltetrahydrofolate + NADPH [RHEA:22812]
  (6R)-5,10-methenyltetrahydrofolate + H2O = (6R)-10-formyltetrahydrofolate + H(+) [RHEA:23700]

Pathway: tetrahydrofolate interconversion (one-carbon metabolism) in Fructobacillus ficulneus.
